Organism: Saccharomonospora piscinae. Proteins placed by automatic annotation (unreviewed entries).

Sub-pathway: N(2)-acetyl-L-ornithine from L-glutamate
Step 1 of 4: amino-acid N-acetyltransferase (EC 2.3.1.1); glutamate N-acetyltransferase (EC 2.3.1.35). Genes: argJ (B1813_06395, A0A1V9A4B4)
  L-glutamate + acetyl-CoA = N-acetyl-L-glutamate + CoA + H(+) [RHEA:24292]
  N(2)-acetyl-L-ornithine + L-glutamate = N-acetyl-L-glutamate + L-ornithine [RHEA:15349]
Step 2 of 4: acetylglutamate kinase (EC 2.7.2.8). Genes: argB (B1813_06390, A0A1V9A441)
  N-acetyl-L-glutamate + ATP = N-acetyl-L-glutamyl 5-phosphate + ADP [RHEA:14629]
Step 3 of 4: N-acetyl-gamma-glutamyl-phosphate reductase (EC 1.2.1.38). Genes: argC (B1813_06400, A0A1V9A4P6)
  N-acetyl-L-glutamate 5-semialdehyde + phosphate + NADP(+) = N-acetyl-L-glutamyl 5-phosphate + NADPH + H(+) [RHEA:21588]
Step 4 of 4: acetylornithine transaminase (EC 2.6.1.11). Genes: argD (B1813_06385, A0A1V9A491)
  N(2)-acetyl-L-ornithine + 2-oxoglutarate = N-acetyl-L-glutamate 5-semialdehyde + L-glutamate [RHEA:18049]

Sub-pathway: carbamoyl phosphate from bicarbonate
Step 1 of 1: carbamoyl-phosphate synthase (glutamine-hydrolyzing) (EC 6.3.5.5). Genes: carA (B1813_02095, A0A1V9ACX7)
  hydrogencarbonate + L-glutamine + 2 ATP + H2O = carbamoyl phosphate + L-glutamate + 2 ADP + phosphate + 2 H(+) [RHEA:18633]
  L-glutamine + H2O = L-glutamate + NH4(+) [RHEA:15889]
Step 1 of 1: carbamoyl-phosphate synthase (glutamine-hydrolyzing) (EC 6.3.5.5); carbamoyl-phosphate synthase (ammonia) (EC 6.3.4.16). Genes: carB (B1813_02090, A0A1V9ACN6)
  hydrogencarbonate + L-glutamine + 2 ATP + H2O = carbamoyl phosphate + L-glutamate + 2 ADP + phosphate + 2 H(+) [RHEA:18633]
  hydrogencarbonate + NH4(+) + 2 ATP = carbamoyl phosphate + 2 ADP + phosphate + 2 H(+) [RHEA:18029]

Sub-pathway: L-arginine from L-ornithine and carbamoyl phosphate
Step 2 of 3: argininosuccinate synthase (EC 6.3.4.5). Genes: argG (B1813_06370, A0A1V9A4D1)
  L-citrulline + L-aspartate + ATP = 2-(N(omega)-L-arginino)succinate + AMP + diphosphate + H(+) [RHEA:10932]
Step 3 of 3: argininosuccinate lyase (EC 4.3.2.1). Genes: argH (B1813_06365, A0A1V9A452)
  2-(N(omega)-L-arginino)succinate = fumarate + L-arginine [RHEA:24020]

Not placed at a step:
Other members. Genes: argR (B1813_06375, A0A1V9A464)

Pathway: L-arginine biosynthesis (amino-acid biosynthesis) in Saccharomonospora piscinae.
